Organism: Psittacicella gerlachiana. Proteins placed by automatic annotation (unreviewed entries).

Sub-pathway: GMP from XMP (L-Gln route)
Step 1 of 1: GMP synthase (glutamine-hydrolyzing) (EC 6.3.5.2). Genes: guaA (CKF59_07445, A0A3A1Y0A1)
  XMP + L-glutamine + ATP + H2O = GMP + L-glutamate + AMP + diphosphate + 2 H(+) [RHEA:11680]

Pathway: GMP biosynthesis (purine metabolism) in Psittacicella gerlachiana.
